Fatty acid elongation in Glycine max
Subsystem of Path2Models BMID000000141055, a genome-scale metabolic model of Glycine max. It holds 29 reactions and 58 genes.
The model assigns no subsystems; reactions are grouped by the KEGG pathway of their KEGG reaction, so a group may be only a fragment of its pathway. Arrows are two-way because the pipeline did not curate directions.

1. hexadecanoyl-CoA:NADP+ trans-2-oxidoreductase, EC 1.3.1.38, 1.3.1.8
   H(+) + (E)-hexadec-2-enoyl-CoA + NADPH <-> NADP(+) + palmitoyl-CoA  (intracellular)
   Genes: LOC100810089 or LOC100125585 or LOC100777033 or LOC100778771 or LOC100780811 or LOC100784451 or LOC100790627 or LOC100799226 or LOC100810829 or ACX1;2

2. trans-Tetradec-2-enoyl-CoA reductase, EC 1.3.1.38, 1.3.1.8
   H(+) + NADPH + trans-tetradec-2-enoyl-CoA <-> myristoyl-CoA(4-) + NADP(+)  (intracellular)
   Genes: LOC100810089 or LOC100125585 or LOC100777033 or LOC100778771 or LOC100780811 or LOC100784451 or LOC100790627 or LOC100799226 or LOC100810829 or ACX1;2

3. trans-Dodec-2-enoyl-CoA reductase, EC 1.3.1.38, 1.3.1.8
   H(+) + NADPH + trans-dodec-2-enoyl-CoA(4-) <-> lauroyl-CoA(4-) + NADP(+)  (intracellular)
   Genes: LOC100810089 or LOC100125585 or LOC100777033 or LOC100778771 or LOC100780811 or LOC100784451 or LOC100790627 or LOC100799226 or LOC100810829 or ACX1;2

4. Lauroyl-CoA:acetyl-CoA C-acyltransferase, EC 2.3.1.155, 2.3.1.16, 2.3.1.9
   CoA + 3-oxotetradecanoyl-CoA <-> acetyl-CoA(4-) + lauroyl-CoA(4-)  (intracellular)
   Genes: LOC100170734 or LOC100807194

5. butanoyl-CoA:acetyl-CoA C-butanoyltransferase, EC 2.3.1.155, 2.3.1.16, 2.3.1.9
   CoA + 3-oxohexanoyl-CoA <-> acetyl-CoA(4-) + butanoyl-CoA  (intracellular)
   Genes: LOC100776777 or LOC100780213 or LOC100804647 or LOC100170734 or LOC100807194

6. Hexanoyl-CoA:acetyl-CoA C-acyltransferase, EC 2.3.1.155, 2.3.1.16, 2.3.1.9
   CoA + 3-oxooctanoyl-CoA <-> acetyl-CoA(4-) + hexanoyl-CoA  (intracellular)
   Genes: LOC100170734 or LOC100807194

7. Octanoyl-CoA:acetyl-CoA C-acyltransferase, EC 2.3.1.155, 2.3.1.16, 2.3.1.9
   CoA + 3-oxodecanoyl-CoA <-> acetyl-CoA(4-) + octanoyl-CoA(4-)  (intracellular)
   Genes: LOC100170734 or LOC100807194

8. Decanoyl-CoA:acetyl-CoA C-acyltransferase, EC 2.3.1.155, 2.3.1.16, 2.3.1.9
   CoA + 3-oxolauroyl-CoA <-> acetyl-CoA(4-) + decanoyl-CoA  (intracellular)
   Genes: LOC100170734 or LOC100807194

9. myristoyl-CoA:acetylCoA C-myristoyltransferase, EC 2.3.1.155, 2.3.1.16, 2.3.1.9
   CoA + 3-oxopalmitoyl-CoA(4-) <-> acetyl-CoA(4-) + myristoyl-CoA(4-)  (intracellular)
   Genes: LOC100170734 or LOC100807194

10. trans-Dec-2-enoyl-CoA reductase, EC 1.3.1.38, 1.3.1.8
   H(+) + trans-dec-2-enoyl-CoA + NADPH <-> decanoyl-CoA + NADP(+)  (intracellular)
   Genes: LOC100810089 or LOC100125585 or LOC100777033 or LOC100778771 or LOC100780811 or LOC100784451 or LOC100790627 or LOC100799226 or LOC100810829 or ACX1;2

11. trans-Oct-2-enoyl-CoA reductase, EC 1.3.1.38, 1.3.1.8
   H(+) + NADPH + trans-oct-2-enoyl-CoA <-> octanoyl-CoA(4-) + NADP(+)  (intracellular)
   Genes: LOC100810089 or LOC100125585 or LOC100777033 or LOC100778771 or LOC100780811 or LOC100784451 or LOC100790627 or LOC100799226 or LOC100810829 or ACX1;2

12. trans-Hex-2-enoyl-CoA reductase, EC 1.3.1.38, 1.3.1.8
   H(+) + NADPH + trans-hex-2-enoyl-CoA <-> NADP(+) + hexanoyl-CoA  (intracellular)
   Genes: LOC100810089 or LOC100125585 or LOC100777033 or LOC100778771 or LOC100780811 or LOC100784451 or LOC100790627 or LOC100799226 or LOC100810829 or ACX1;2

13. (3R)-3-Hydroxyacyl-CoA:NADP+ oxidoreductase, EC 1.1.1.330, 1.1.1.36
   H(+) + NADPH + 3-oxo-fatty acyl-CoA <-> NADP(+) + (R)-3-hydroxyacyl-CoA  (intracellular)
   Genes: LOC100814139 or LOC100817128

14. acyl-CoA:NADP+ 2-oxidoreductase, EC 1.3.1.37, 1.3.1.38, 1.3.1.8, 1.3.1.93
   H(+) + trans-2,3-didehydroacyl-CoA + NADPH <-> acyl-CoA + NADP(+)  (intracellular)
   Genes: LOC100780327 or LOC100785393 or LOC100810089

15. acyl-CoA:malonyl-CoA C-acyltransferase (decarboxylating), EC 2.3.1.199
   CoA + CO(2) + 3-oxo-fatty acyl-CoA <-> malonyl-CoA(5-) + acyl-CoA  (intracellular)
   Genes: LOC100778487 or LOC100782027 or LOC100783404 or LOC100784948 or LOC100790385 or LOC100794273 or LOC100797395 or DDKCS or LOC100801055 or LOC100813868 or LOC100815887 or LOC100816382 or LOC100816997 or LOC100817884 or LOC100818799

16. Palmitoyl-CoA hydrolase, EC 3.1.2.2, 3.1.2.22
   H2O + palmitoyl-CoA <-> H(+) + palmitate + CoA  (intracellular)
   Genes: LOC100809770 or LOC100818013 or LOC100301904 or LOC100778889 or LOC100779735 or LOC100782583 or LOC100785229 or LOC100790068 or LOC100795926 or LOC100797826 or LOC100802266 or LOC100803126 or LOC100803677 or LOC100807687 or ACSL2 or LOC100814965 or LOC100816578 or LOC100818394

17. (3S)-3-Hydroxyacyl-CoA hydro-lyase, EC 4.2.1.134, 4.2.1.17, 4.2.1.74
   H2O + trans-2,3-didehydroacyl-CoA <-> (S)-3-hydroxyacyl-CoA  (intracellular)
   Genes: LOC100527150 or LOC100527607 or LOC100818356

18. (S)-hydroxyhexanoyl-CoA:NAD+ oxidoreductase, EC 1.1.1.211, 1.1.1.35
   H(+) + NADH(2-) + 3-oxohexanoyl-CoA <-> (S)-3-hydroxyhexanoyl-CoA + NAD(+)  (intracellular)
   Genes: LOC100777319 or LOC100780325 or LOC100813542

19. (S)-Hydroxyhexanoyl-CoA hydro-lyase, EC 4.2.1.-, 4.2.1.17, 4.2.1.74
   H2O + trans-hex-2-enoyl-CoA <-> (S)-3-hydroxyhexanoyl-CoA  (intracellular)
   Genes: LOC100777319 or LOC100780325 or LOC100813542

20. (S)-hydroxyoctanoyl-CoA:NAD+ oxidoreductase, EC 1.1.1.211, 1.1.1.35
   H(+) + NADH(2-) + 3-oxooctanoyl-CoA <-> (S)-3-hydroxyoctanoyl-CoA + NAD(+)  (intracellular)
   Genes: LOC100777319 or LOC100780325 or LOC100813542

21. (S)-Hydroxyoctanoyl-CoA hydro-lyase, EC 4.2.1.17, 4.2.1.74
   H2O + trans-oct-2-enoyl-CoA <-> (S)-3-hydroxyoctanoyl-CoA  (intracellular)
   Genes: LOC100777319 or LOC100780325 or LOC100813542

22. (S)-hydroxydecanoyl-CoA:NAD+ oxidoreductase, EC 1.1.1.211, 1.1.1.35
   H(+) + NADH(2-) + 3-oxodecanoyl-CoA <-> (S)-3-hydroxydecanoyl-CoA + NAD(+)  (intracellular)
   Genes: LOC100777319 or LOC100780325 or LOC100813542

23. (S)-Hydroxydecanoyl-CoA hydro-lyase, EC 4.2.1.17, 4.2.1.74
   H2O + trans-dec-2-enoyl-CoA <-> (S)-3-hydroxydecanoyl-CoA  (intracellular)
   Genes: LOC100777319 or LOC100780325 or LOC100813542

24. (S)-3-hydroxydodecanoyl-CoA:NAD+ oxidoreductase, EC 1.1.1.211, 1.1.1.35
   H(+) + NADH(2-) + 3-oxolauroyl-CoA <-> (S)-3-hydroxylauroyl-CoA + NAD(+)  (intracellular)
   Genes: LOC100777319 or LOC100780325 or LOC100813542

25. (S)-3-Hydroxydodecanoyl-CoA hydro-lyase, EC 4.2.1.17, 4.2.1.74
   H2O + trans-dodec-2-enoyl-CoA(4-) <-> (S)-3-hydroxylauroyl-CoA  (intracellular)
   Genes: LOC100777319 or LOC100780325 or LOC100813542

26. (S)-3-Hydroxytetradecanoyl-CoA:NAD+ oxidoreductase, EC 1.1.1.211, 1.1.1.35
   H(+) + NADH(2-) + 3-oxotetradecanoyl-CoA <-> (S)-3-hydroxytetradecanoyl-CoA + NAD(+)  (intracellular)
   Genes: LOC100777319 or LOC100780325 or LOC100813542

27. (S)-3-Hydroxytetradecanoyl-CoA hydro-lyase, EC 4.2.1.17, 4.2.1.74
   H2O + trans-tetradec-2-enoyl-CoA <-> (S)-3-hydroxytetradecanoyl-CoA  (intracellular)
   Genes: LOC100777319 or LOC100780325 or LOC100813542

28. (S)-3-Hydroxyhexadecanoyl-CoA:NAD+ oxidoreductase, EC 1.1.1.211, 1.1.1.35
   H(+) + NADH(2-) + 3-oxopalmitoyl-CoA(4-) <-> NAD(+) + (S)-3-hydroxypalmitoyl-CoA  (intracellular)
   Genes: LOC100777319 or LOC100780325 or LOC100813542

29. (S)-3-Hydroxyhexadecanoyl-CoA hydro-lyase, EC 4.2.1.17, 4.2.1.74
   H2O + (E)-hexadec-2-enoyl-CoA <-> (S)-3-hydroxypalmitoyl-CoA  (intracellular)
   Genes: LOC100777319 or LOC100780325 or LOC100813542